Organism: Rattus norvegicus
EC: 2.8.3.5
Copies in the complex: 2

Function
Key enzyme for ketone body catabolism. Transfers the CoA moiety from succinate to acetoacetate. Formation of the enzyme-CoA intermediate proceeds via an unstable anhydride species formed between the carboxylate groups of the enzyme and substrate (By similarity).

Reactions catalysed
Acetoacetic acid + Succinyl-CoA <=> Succinic acid + Acetoacetyl-CoA

Enzyme or complex: 3-oxoacid CoA-transferase 1 (Succinyl-CoA:3-ketoacid coenzyme A transferase 1, mitochondrial, Oxct1, UniProt B2GV06)